A KEGG organism pathway
Organism: Gaoshiqia hydrogeniformans (Prokaryotes > Bacteria > Bacteroidota > Gaoshiqia)
Derived from the reference map by orthology, which does not show that the pathway is active here.
Only part of this genome's gene assignments is listed here.

## Genes
- ACOIT5_02230: glycoside hydrolase family 9 protein [K01179; EC 3.2.1.4]
- ACOIT5_12965: glycoside hydrolase family 9 protein [K01179; EC 3.2.1.4]
- wecB (ACOIT5_20405): UDP-N-acetylglucosamine 2-epimerase (non-hydrolysing) [K01791; EC 5.1.3.14]
- dnaA (ACOIT5_17320): chromosomal replication initiator protein [K02313]
- rpoN (ACOIT5_07060): RNA polymerase sigma-54 factor [K03092]
- ACOIT5_12135: chemotaxis protein CheB [K13924; EC 2.1.1.80, 3.1.1.61]
- ACOIT5_04090: RNA polymerase sigma-70 factor [K23514]
- ACOIT5_06215: RNA polymerase sigma factor [K23514]
- ACOIT5_11650: RNA polymerase sigma-70 factor [K23514]
- ACOIT5_21630: RNA polymerase sigma factor [K23514]
- ACOIT5_02255: low molecular weight protein-tyrosine-phosphatase [K25307; EC 3.1.3.48]

Name of this pathway: Two-component system - Gaoshiqia hydrogeniformans
KEGG pathway ghy02020
Class: Environmental Information Processing > Signal transduction

Two-component signal transduction systems enable bacteria to sense, respond, and adapt to changes in their environment or in their intracellular state. Each two-component system consists of a sensor protein-histidine kinase (HK) and a response regulator (RR). In the prototypical two-component pathway, the sensor HK phosphorylates its own conserved His residue in response to a signal(s) in the environment. Subsequently, the phosphoryl group of HK is transferred onto a specific Asp residue on the RR. The activated RR can then effect changes in cellular physiology, often by regulating gene expression. Two-component pathways thus often enable cells to sense and respond to stimuli by inducing changes in transcription.
